# Chromatin organisation > post-translational histone modification > histone lysine methylation > JmjC group histone demethylase activities

Organism: Setaria italica
Source: MapMan bin assignment (PLAZA 5.0)

Chromatin organisation > post-translational histone modification > histone lysine methylation > JmjC group histone demethylase activities > histone demethylase (KDM3) (9):
Seita.9G175300 Seita.1G376400 Seita.9G173000 Seita.8G189000 Seita.1G005800 Seita.9G406600 Seita.2G196000 Seita.2G350900 Seita.6G151400

Chromatin organisation > post-translational histone modification > histone lysine methylation > JmjC group histone demethylase activities > histone demethylase (KDM5) (1):
- Seita.4G291300

Chromatin organisation > post-translational histone modification > histone lysine methylation > JmjC group histone demethylase activities > histone demethylase (JMJD6) (2):
Seita.8G158500, Seita.9G379200

Chromatin organisation > post-translational histone modification > histone lysine methylation > JmjC group histone demethylase activities > histone demethylase (PKDM7) (3):
Seita.6G099500, Seita.1G359500, Seita.4G119000

Chromatin organisation > post-translational histone modification > histone lysine methylation > JmjC group histone demethylase activities > histone demethylase (PKDM8) (2):
- Seita.1G282900
- Seita.9G307800

Chromatin organisation > post-translational histone modification > histone lysine methylation > JmjC group histone demethylase activities > histone demethylase (PKDM9) (3):
- Seita.3G307200
- Seita.5G420700
- Seita.9G538300

Chromatin organisation > post-translational histone modification > histone lysine methylation > JmjC group histone demethylase activities > histone demethylase (PKDM11) (1):
- Seita.5G193900

Chromatin organisation > post-translational histone modification > histone lysine methylation > JmjC group histone demethylase activities > histone demethylase (PKDM12) (2):
Seita.2G253700 Seita.6G205100

Identifier: 12.3.3.8
Parent bin: Chromatin organisation > post-translational histone modification > histone lysine methylation
Child terms with annotated genes: Chromatin organisation > post-translational histone modification > histone lysine methylation > JmjC group histone demethylase activities > histone demethylase (KDM3) (9); Chromatin organisation > post-translational histone modification > histone lysine methylation > JmjC group histone demethylase activities > histone demethylase (KDM5) (1); Chromatin organisation > post-translational histone modification > histone lysine methylation > JmjC group histone demethylase activities > histone demethylase (JMJD6) (2); Chromatin organisation > post-translational histone modification > histone lysine methylation > JmjC group histone demethylase activities > histone demethylase (PKDM7) (3); Chromatin organisation > post-translational histone modification > histone lysine methylation > JmjC group histone demethylase activities > histone demethylase (PKDM8) (2); Chromatin organisation > post-translational histone modification > histone lysine methylation > JmjC group histone demethylase activities > histone demethylase (PKDM9) (3); Chromatin organisation > post-translational histone modification > histone lysine methylation > JmjC group histone demethylase activities > histone demethylase (PKDM11) (1); Chromatin organisation > post-translational histone modification > histone lysine methylation > JmjC group histone demethylase activities > histone demethylase (PKDM12) (2)
